Linoleic acid metabolism - Platalea leucorodia (Eurasian spoonbill)
KEGG pathway plec00591
Organism: Platalea leucorodia (Eurasian spoonbill) (Eukaryotes > Animals > Birds > Pelecaniformes)
Genes are placed on KEGG's reference pathway by orthology. The organism may not use every step.
Only part of this genome's gene assignments is listed here.
Class: Metabolism > Lipid metabolism

## Reactions
  Phosphatidylcholine => Linoleate. Phosphatidylcholine + H2O <=> 1-Acyl-sn-glycero-3-phosphocholine + Linoleate (R07064, EC 3.1.1.4). Catalysed by secretory phospholipase A2: PLA2G12B (309590137), PLA2G10 (309590845), PLA2G12A (309592420), PLA2G3 (309596510), PLA2G1B (309596800), LOC309598347 (309598347), LOC309602767 (309602767); phospholipase B1, membrane-associated: PLB1 (309588290); cytosolic phospholipase A2: PLA2G4A (309590703), LOC309593038 (309593038), LOC309593326 (309593326), LOC309593327 (309593327), PLA2G4F (309593498), LOC309593499 (309593499), LOC309593800 (309593800), LOC309593801 (309593801), LOC309593802 (309593802), LOC309593803 (309593803); calcium-independent phospholipase A2: PLA2G6 (309588686).
